Organism: Glycine max
Source: MapMan bin assignment (PLAZA 5.0)

Component PYL/RCAR (22):
LOC100792229, LOC121174020, LOC100526923, LOC100779954, LOC100788576, LOC100808416, LOC100805378, LOC100794619, LOC100778183, LOC100819216, LOC100791384, LOC100812097, LOC100788199, LOC100805641, LOC100500065, LOC100809023, LOC100813825, LOC100804400, LOC100777324, LOC100786749, LOC100798803, LOC100810273

Regulatory phosphatase component (8):
- LOC102662702 (protein phosphatase 2C 77)
- LOC100803764 (protein phosphatase 2C 53)
- LOC100789207 (protein phosphatase 2C 77)
- LOC100812974 (protein phosphatase 2C 50)
- LOC100802159 (protein phosphatase 2C 56)
- LOC100791754 (protein phosphatase 2C 77)
- LOC100805281 (protein phosphatase 2C 77)
- LOC100803321 (protein phosphatase 2C 77)

MapMan bin: Phytohormone action > abscisic acid > perception and signalling > receptor activities > cytoplasm-localized receptor complex
Identifier: 11.1.2.1.1
Parent bin: Phytohormone action > abscisic acid > perception and signalling > receptor activities
Child terms with annotated genes: Phytohormone action > abscisic acid > perception and signalling > receptor activities > cytoplasm-localized receptor complex > receptor component PYL/RCAR (22); Phytohormone action > abscisic acid > perception and signalling > receptor activities > cytoplasm-localized receptor complex > regulatory phosphatase component (8)
